pinobanksin biosynthesis in Hypericibacter adhaerens
Subsystem of Hypericibacter-adhaerens (paromita98/RECONSTRUCTION-OF-GENOME-SCALE-METABOLIC-MODEL), a genome-scale metabolic model of Hypericibacter adhaerens. It holds 15 reactions.

1. flavanone lyase (decyclizing) (rxn01769_c0), EC 5.5.1.6
   Isosalipurpol → Naringenin  (cytosol)

2. flavanone,2-oxoglutarate:oxygen oxidoreductase (3-hydroxylating) (rxn01767_c0), EC 1.14.11.9
   O2 + 2-Oxoglutarate + Naringenin → CO2 + Succinate + Aromadendrin  (cytosol)

3. Flavanone lyase (decyclizing) (rxn02075_c0), EC 5.5.1.6
   2'-Hydroxychalcone → Flavanone  (cytosol)

4. flavanone,2-oxoglutarate:oxygen oxidoreductase (3-hydroxylating) (rxn05073_c0), EC 1.14.11.9
   O2 + 2-Oxoglutarate + Flavanone → CO2 + Succinate + Dihydroflavonol  (cytosol)

5. flavanone,2-oxoglutarate:oxygen oxidoreductase (3-hydroxylating) (rxn02602_c0), EC 1.14.11.9
   O2 + 2-Oxoglutarate + Eriodictyol → CO2 + Succinate + Taxifolin  (cytosol)

6. Taxofolin isomerase (rxn90086_c0), EC 5.5.1.6
   Taxifolin ⇌ Alphitonin-c0  (cytosol)

7. flavanone,2-oxoglutarate:oxygen oxidoreductase (3-hydroxylating) (rxn03414_c0), EC 1.14.11.9
   O2 + 2-Oxoglutarate + Dihydrotricetin → CO2 + Succinate + Ampelopsin  (cytosol)

8. flavanone lyase (decyclizing) (rxn04411_c0), EC 5.5.1.6
   Isoliquiritigenin → Liquiritigenin  (cytosol)

9. flavanone,2-oxoglutarate:oxygen oxidoreductase (3-hydroxylating) (rxn07786_c0), EC 1.14.11.9
   O2 + 2-Oxoglutarate + Liquiritigenin → CO2 + Succinate + Garbanzol  (cytosol)

10. flavanone lyase (decyclizing) (rxn07780_c0), EC 5.5.1.6
   Pinocembrin chalcone → Pinocembrin  (cytosol)

11. flavanone,2-oxoglutarate:oxygen oxidoreductase (3-hydroxylating) (rxn07783_c0), EC 1.14.11.9
   O2 + 2-Oxoglutarate + Pinocembrin → CO2 + Succinate + Pinobanksin  (cytosol)

12. flavanone lyase (decyclizing) (rxn07785_c0), EC 5.5.1.6
   Butein → Butin  (cytosol)

13. flavanone,2-oxoglutarate:oxygen oxidoreductase (3-hydroxylating) (rxn07787_c0), EC 1.14.11.9
   O2 + 2-Oxoglutarate + Butin → CO2 + Succinate + Fustin  (cytosol)

14. Flavanone lyase (decyclizing) (rxn15378_c0), EC 5.5.1.6
   2'-Hydroxychalcone → (2S)-Flavanone  (cytosol)

15. flavanone,2-oxoglutarate:oxygen oxidoreductase (3-hydroxylating) (rxn15670_c0), EC 1.14.11.9
   O2 + 2-Oxoglutarate + (2S)-Flavanone → CO2 + Succinate + Dihydroflavonol  (cytosol)